Starch and sucrose metabolism - Xanthomonas prunicola
KEGG pathway xpr00500
Organism: Xanthomonas prunicola (Prokaryotes > Bacteria > other Gammaproteobacteria > Xanthomonas)
Genes are placed on KEGG's reference pathway by orthology. The organism may not use every step.
Class: Metabolism > Carbohydrate metabolism

## Trehalose biosynthesis, D-glucose-1P => trehalose (module M00565, partly present)
Step 1: D-Glucose 1-phosphate => ADP-glucose. Reaction R00948. No gene is listed for this step.
Step 2: ADP-glucose => Amylose. ADP-glucose + Amylose <=> ADP + Amylose (R02421, EC 2.4.1.21). Catalysed by starch synthase: glgA (MUG10_08130).
Step 3: Amylose <=> Starch (R02110, EC 2.4.1.18). Catalysed by 1,4-alpha-glucan branching enzyme: MUG10_08125, glgB (MUG10_09575).
Step 4: Starch => Maltodextrin. Starch + n H2O <=> (n+1) Maltodextrin (R11261, EC 3.2.1.68). Catalysed by isoamylase: glgX (MUG10_08100), glgX (MUG10_15590).
Step 5: Maltodextrin <=> 1-alpha-D-[(1->4)-alpha-D-Glucosyl](n-1)-alpha-D-glucopyranoside (R01824, EC 5.4.99.15). Catalysed by (1->4)-alpha-D-glucan 1-alpha-D-glucosylmutase: treY (MUG10_08110).
Step 6: 1-alpha-D-[(1->4)-alpha-D-Glucosyl](n-1)-alpha-D-glucopyranoside => alpha,alpha-Trehalose. 1-alpha-D-[(1->4)-alpha-D-Glucosyl](n-1)-alpha-D-glucopyranoside + H2O <=> alpha,alpha-Trehalose + Maltodextrin (R11256, EC 3.2.1.141). Catalysed by maltooligosyltrehalose trehalohydrolase: treZ (MUG10_08120).

## Further reactions
* D-Glucose 1-phosphate => UDP-glucose. UTP + D-Glucose 1-phosphate <=> Diphosphate + UDP-glucose (R00289, EC 2.7.7.9). Catalysed by UTP--glucose-1-phosphate uridylyltransferase: galU (MUG10_20115).
* D-Glucose 1-phosphate <=> D-Glucose 6-phosphate (R08639, EC 5.4.2.2). Catalysed by phosphomannomutase / phosphoglucomutase: MUG10_12415, MUG10_14025.
* D-Glucose => D-Glucose 6-phosphate. ATP + D-Glucose <=> ADP + D-Glucose 6-phosphate (R00299, EC 2.7.1.2). Catalysed by glucokinase: MUG10_16510, glk (MUG10_20430).
* alpha,alpha-Trehalose => D-Glucose. alpha,alpha-Trehalose + H2O <=> 2 D-Glucose (R00010, EC 3.2.1.28). Catalysed by alpha,alpha-trehalase: treA (MUG10_07150).
* D-Glucose 6-phosphate <=> D-Fructose 6-phosphate (R00771, EC 5.3.1.9). Catalysed by glucose-6-phosphate isomerase: pgi (MUG10_00030).
* UDP-glucose + D-Glucose 6-phosphate => alpha,alpha'-Trehalose 6-phosphate. UDP-glucose + alpha-D-Glucose 6-phosphate <=> UDP + alpha,alpha'-Trehalose 6-phosphate (R02737, EC 2.4.1.15). Catalysed by trehalose 6-phosphate synthase: otsA (MUG10_15770).
* alpha,alpha'-Trehalose 6-phosphate => alpha,alpha-Trehalose. alpha,alpha'-Trehalose 6-phosphate + H2O <=> alpha,alpha-Trehalose + Orthophosphate (R02778, EC 3.1.3.12). Catalysed by trehalose 6-phosphate phosphatase: otsB (MUG10_15780).
* Cellulose => Cellobiose. Cellulose + H2O <=> Cellulose + Cellobiose (R02886, EC 3.2.1.91). Catalysed by cellulose 1,4-beta-cellobiosidase: MUG10_07185.
* Cellobiose => D-Glucose. Cellobiose + H2O <=> 2 D-Glucose (R00306, EC 3.2.1.21). Catalysed by beta-glucosidase: MUG10_11085, MUG10_12630, MUG10_16475, MUG10_00005, MUG10_02440.
* 6-Phospho-beta-D-glucosyl-(1,4)-D-glucose => D-Glucose 6-phosphate + D-Glucose. 6-Phospho-beta-D-glucosyl-(1,4)-D-glucose + H2O <=> D-Glucose + D-Glucose 6-phosphate (R00839, EC 3.2.1.86). Catalysed by 6-phospho-beta-glucosidase: MUG10_16450.
* Cellulose => Cellodextrin. Cellulose + H2O <=> Cellulose + Cellodextrin (R11307, EC 3.2.1.4). Catalysed by endoglucanase: MUG10_10260, MUG10_10265, MUG10_10270, MUG10_07100.
* Cellodextrin => Cellobiose + D-Glucose. Cellodextrin + (n-2) H2O <=> (n-2) D-Glucose + Cellobiose (R02887, EC 3.2.1.21). Catalysed by beta-glucosidase: MUG10_11085, MUG10_12630, MUG10_16475, MUG10_00005, MUG10_02440.
* Cellodextrin <=> Cellobiose (R11308, EC 3.2.1.4, 3.2.1.91). Catalysed by endoglucanase: MUG10_10260, MUG10_10265, MUG10_10270, MUG10_07100; cellulose 1,4-beta-cellobiosidase: MUG10_07185.
* Starch <=> Dextrin + Maltose (R02112, EC 3.2.1.1). Catalysed by alpha-amylase: MUG10_06020.
* Maltose => D-Glucose. Maltose + H2O <=> 2 D-Glucose (R00028, EC 3.2.1.20). Catalysed by alpha-glucosidase: MUG10_15485, MUG10_18640.
* Maltodextrin => Maltose. Maltodextrin + H2O <=> Maltose (R11262, EC 3.2.1.1). Catalysed by alpha-amylase: MUG10_06020.
* Sucrose => D-Glucose + D-Fructose. Sucrose + H2O <=> D-Fructose + D-Glucose (R00801, EC 3.2.1.20). Catalysed by alpha-glucosidase: MUG10_15485, MUG10_18640.
* D-Fructose => D-Fructose 6-phosphate. ATP + D-Fructose <=> ADP + D-Fructose 6-phosphate (R00760, EC 2.7.1.4). Catalysed by fructokinase: MUG10_01625.
* Sucrose => D-Fructose + Amylose. Sucrose + Amylose <=> D-Fructose + Amylose (R01823, EC 2.4.1.4). Catalysed by amylosucrase: MUG10_14325.
* beta-D-Glucoside => D-Glucose. beta-D-Glucoside + H2O <=> D-Glucose + ROH (R03527, EC 3.2.1.21). Catalysed by beta-glucosidase: MUG10_11085, MUG10_12630, MUG10_16475, MUG10_00005, MUG10_02440.
